Methionine and cysteine metabolism in Solanum tuberosum

Organism: Solanum tuberosum. PlantSEED functional roles with their genes and reactions; genes were assigned by protein similarity to curated Arabidopsis enzymes.

1-aminocyclopropane-1-carboxylate synthase (EC 4.4.1.14)
  genes: PGSC0003DMP400010333, PGSC0003DMP400021538, PGSC0003DMP400021802, PGSC0003DMP400064398, PGSC0003DMP400008932, PGSC0003DMP400037537, PGSC0003DMP400056274, PGSC0003DMP400000572, PGSC0003DMP400029780, PGSC0003DMP400000417, PGSC0003DMP400005960, PGSC0003DMP400005972, PGSC0003DMP400009660, PGSC0003DMP400037135, PGSC0003DMP400008756
  S-Adenosyl-L-methionine <=> H+ + 5-Methylthioadenosine + 1-Aminocyclopropane-1-carboxylate
5'-methylthioadenosine nucleosidase (EC 3.2.2.16)
  genes: PGSC0003DMP400002959
  H2O + 5-Methylthioadenosine <=> Adenine + 5-Methylthio-D-ribose
5-methylthioribose kinase (EC 2.7.1.100)
  genes: PGSC0003DMP400044861
  ATP + 5-Methylthio-D-ribose <=> ADP + H+ + methylthioribose-1-phosphate
Methylthioribose-1-phosphate isomerase (EC 5.3.1.23)
  genes: PGSC0003DMP400043749
  methylthioribose-1-phosphate <=> methylthioribulose-1-phosphate
Methylthioribulose-1-phosphate dehydratase (EC 4.2.1.109)
  genes: PGSC0003DMP400043458, PGSC0003DMP400021949
  methylthioribulose-1-phosphate => H2O + 2,3-diketo5-methylthio-1-phosphopentane
2,3-diketo-5-methylthiopentyl-1-phosphate enolase-phosphatase (EC 3.1.3.77)
  genes: PGSC0003DMP400043458, PGSC0003DMP400021949
  2,3-diketo5-methylthio-1-phosphopentane <=> 2-Hydroxy-3-keto-5-methylthiopentenyl-1-phosphate
  H2O + 2-Hydroxy-3-keto-5-methylthiopentenyl-1-phosphate => Phosphate + 1,2-dihydroxy-3-keto-5-methylthiopentene
1,2-dihydroxy-3-keto-5-methylthiopentene dioxygenase (EC 1.13.11.54)
  genes: PGSC0003DMP400058207, PGSC0003DMP400011445, PGSC0003DMP400011447
  O2 + 1,2-dihydroxy-3-keto-5-methylthiopentene => Formate + 2 H+ + 4-methylthio 2-oxobutyrate
Adenosylhomocysteinase (EC 3.3.1.1)
  genes: PGSC0003DMP400008076
  H2O + S-Adenosyl-homocysteine <=> Homocysteine + Adenosine
Homocysteine S-methyltransferase (EC 2.1.1.10)
  genes: PGSC0003DMP400055440, PGSC0003DMP400033560
  S-Adenosyl-L-methionine + Homocysteine <=> S-Adenosyl-homocysteine + L-Methionine + H+
  Homocysteine + S-Methyl-L-methionine <=> 2 L-Methionine + H+
S-adenosylmethionine synthetase (EC 2.5.1.6)
  genes: PGSC0003DMP400008304, PGSC0003DMP400031888, PGSC0003DMP400049183, PGSC0003DMP400059354
  H2O + ATP + L-Methionine => Phosphate + PPi + S-Adenosyl-L-methionine
Homoserine kinase (EC 2.7.1.39)
  genes: PGSC0003DMP400043907
  ATP + L-Homoserine <=> ADP + H+ + O-Phospho-L-homoserine
Cystathionine beta-lyase (EC 4.4.1.8)
  genes: PGSC0003DMP400003364, PGSC0003DMP400051984
  H2O + L-Cystathionine <=> NH3 + Pyruvate + Homocysteine
5-methyltetrahydropteroyltriglutamate--homocysteine methyltransferase (EC 2.1.1.14)
  genes: PGSC0003DMP400048869, PGSC0003DMP400015309
  Homocysteine + 5-Methyltetrahydropteroyltri-L-glutamate => L-Methionine + tetrahydropteroyl tri-L-glutamate
  Homocysteine + 5-Methyltetrahydrofolate => L-Methionine + Tetrahydrofolate
Methionine S-methyltransferase (EC 2.1.1.12)
  genes: PGSC0003DMP400036037
  S-Adenosyl-L-methionine + L-Methionine <=> S-Adenosyl-homocysteine + S-Methyl-L-methionine
Cysteine synthase (EC 2.5.1.47)
  genes: PGSC0003DMP400040123, PGSC0003DMP400055475, PGSC0003DMP400000117, PGSC0003DMP400011528
  Acetyl-CoA + L-Serine + H2S <=> CoA + Acetate + L-Cysteine
Serine acetyltransferase (EC 2.3.1.30)
  genes: PGSC0003DMP400000565, PGSC0003DMP400038387, PGSC0003DMP400025320, PGSC0003DMP400002851
  Acetyl-CoA + L-Serine + H2S <=> CoA + Acetate + L-Cysteine

Class: Amino acids

MetaCyc pathways covered: S-adenosyl-L-methionine cycle II; S-methyl-L-methionine cycle; L-methionine biosynthesis II (plants); homocysteine and cysteine interconversion